MapMan bin: Cell cycle organisation > DNA replication > preinitiation > origin recognition complex > component ORC2
Species: Chenopodium quinoa
Database: MapMan bin assignment (PLAZA 5.0)
Identifier: 13.2.1.1.2
Parent bin: Cell cycle organisation > DNA replication > preinitiation > origin recognition complex

Genes assigned to this bin (2):
- LOC110696568 (origin of replication complex subunit 2-like)
- LOC110732030 (origin of replication complex subunit 2-like)
